Subunit: EPS8L2
Organism: Homo sapiens

Predicted complexes listed under this subunit:
1. CMC1, EPS8L2 [hu.MAP2]
2. PUS7L, EPS8L2 [hu.MAP3]
3. STK10, C8orf76, EPS8L2 [hu.MAP3]